Organism: Zea mays CML333
Source: MaizeGDB_E2P2_CML333 E2P2 pathway table (computationally predicted pathway/genome database)

Reactions in order:
1. D-glucopyranose 6-phosphate => 1D-myo-inositol 3-monophosphate (EC 5.5.1.4)
   enzyme: inositol-3-phosphate synthase, encoded by Zm00026ab008460, Zm00026ab027420, Zm00026ab226500, Zm00026ab279480, Zm00026ab341430, Zm00026ab381050, Zm00026ab400560, Zm00026ab403250
2. myo-inositol + ATP => H+ + 1D-myo-inositol 3-monophosphate + ADP (EC 2.7.1.64)
   enzyme: inositol 3-kinase, encoded by Zm00026ab056740
3. 1D-myo-inositol 3-monophosphate + ATP => H+ + D-myo-inositol (3,4)-bisphosphate + ADP
   no enzyme is linked to this step in the database
   follows step 1
4. D-myo-inositol (3,4)-bisphosphate + ATP => H+ + D-myo-inositol (3,4,6)-trisphosphate + ADP
   no enzyme is linked to this step in the database
5. D-myo-inositol (3,4,6)-trisphosphate + ATP => H+ + D-myo-inositol (3,4,5,6)-tetrakisphosphate + ADP
   no enzyme is linked to this step in the database
6. D-myo-inositol (3,4,5,6)-tetrakisphosphate + ATP => H+ + D-myo-inositol 1,3,4,5,6-pentakisphosphate + ADP (EC 2.7.1.134)
   enzyme: inositol-tetrakisphosphate 1-kinase, encoded by Zm00026ab024410, Zm00026ab025200, Zm00026ab056140, Zm00026ab068260, Zm00026ab096340, Zm00026ab117890, Zm00026ab217980, Zm00026ab243620, Zm00026ab322450, Zm00026ab369130, Zm00026ab379400, Zm00026ab401350, Zm00026ab412230
7. ATP + D-myo-inositol 1,3,4,5,6-pentakisphosphate => ADP + phytate + H+ (EC 2.7.1.158)
   enzyme: inositol-pentakisphosphate 2-kinase, encoded by Zm00026ab006970, Zm00026ab067560, Zm00026ab435850

Genes (25): Zm00026ab008460, Zm00026ab027420, Zm00026ab226500, Zm00026ab279480, Zm00026ab341430, Zm00026ab381050, Zm00026ab400560, Zm00026ab403250, Zm00026ab056740, Zm00026ab024410, Zm00026ab025200, Zm00026ab056140, Zm00026ab068260, Zm00026ab096340, Zm00026ab117890, Zm00026ab217980, Zm00026ab243620, Zm00026ab322450, Zm00026ab369130, Zm00026ab379400, Zm00026ab401350, Zm00026ab412230, Zm00026ab006970, Zm00026ab067560, Zm00026ab435850

Pathway name: 1D-myo-inositol hexakisphosphate biosynthesis III (Spirodela polyrrhiza)

Identifier: PWY-4661
Synonyms: lipid-independent phytic acid biosynthesis; lipid-independent InsP6 biosynthesis; lipid-independent phytate biosynthesis; hexakisphosphate biosynthesis (lipid-independent); phytate biosynthesis
Pathway class: Phytate Biosynthesis
Linked pathways: myo-inositol -> myo-inositol biosynthesis
Evidence in the reference record: computational

Summary (from the reference record of this pathway):
General Information: Phytate (phytic acid) is the most abundant myo-inositol phosphate (hexakisphosphate) in plant cells. Phytate serves as a storage form of myo-inositol, phosphate and mineral nutrients for utilization during seed germination and seedling growth. It is deposited within single-membrane storage organelles referred to as protein bodies and is usually present as mixed complexes with minerals (K+, Mg2+, Ca2+, Fe2+, Zn2+) known as phytin [PMID 11590064, 8744268]. Up to 80% of the total seed phosphorus is stored in phytin [PMID 15700415]. Although phytate is found in large quantities in seeds, it is also present in other plant tissues and organs such as pollen, roots, tuber and turions (for review see [PMID 14568069]). The potential of phytate to form very stable complexes with mineral and proteins confers upon this molecule its notorious antinutritional properties. Humans and monogastric animals lack the hydrolytic phytases in their digestive tract. Therefore, the high concentrations of phytate in food grains and its ability to chelate mineral cations compromise mineral absorption. Undigested phytate in animal waste also contributes to eutrophication and environmental phosphorus pollution [PMID 11590064, 11906835]. Currently, little is known of the biosynthesis of phytate. There appears to be several routes of synthesis: a lipid-dependent route which uses Ins(1,4,5)P3 produced from phosphatidylinositol 4,5-biphosphate hydrolysis by phospholipase C, and a lipid-independent route relying on the phosphorylation of myo-inositol or Ins(3)P. This Pathway in Plants: To date the biosynthesis of phytate following this pathway has only been fully reported in the aquatic monocotyledonous plant Spirodela polyrhiza [PMID 8660287] and differs from that reported in the slime mould Dictyostelium discoideum (which goes via Ins(3,4,5)P3 instead of Ins(3,4,6)P3 in this pathway). The sequence of conversions from Ins(3)P1 to phytate has been evidenced by feeding radiolabeled inositol phosphates to Spirodela polyrhiza. No enzymes are available for this organism. Several enzymes have been characterized in maize where this pathway is likely to occur [PMID 15237968, 12586875, 15918884]. Ins(3)P1 can be obtained from two different routes: the conversion of glucose-6-phosphate or myo-inositol. The first reaction is performed by an Ins(3)P1 synthase (MIPS) [PMID 15237968]. The second reaction is catalyzed by a myo-inositol kinase [PMID 15918884]. The enzymes allowing the conversion of Ins(3)P1 to phytate in this pathway have not been characterized in great detail as yet. However a myo-inositol polyphosphate kinase has been detected in maize which phosphorylates Ins(3,4,5,6)P4. Unfortunately, the exact nature of the kinase activity of this enzyme is not yet know as the reaction product have not been characterized [PMID 12586875].
